# Phytohormone action > ethylene > perception and signal transduction > EIN3-substrate-adaptor of SCF ubiquitin protein ligase complex (EBF)

Organism: Amborella trichopoda
Source: MapMan bin assignment (PLAZA 5.0)

Genes assigned to this bin (2):
- ATR0620G146
- ATR1120G141

Identifier: 11.5.2.9
Parent bin: Phytohormone action > ethylene > perception and signal transduction
